IMP biosynthesis via de novo pathway in Fructobacillus durionis

Class: Purine metabolism. Proteins placed by automatic annotation (unreviewed entries).

Sub-pathway: 5-amino-1-(5-phospho-D-ribosyl)imidazole-4-carboxamide from 5-amino-1-(5-phospho-D-ribosyl)imidazole-4-carboxylate
Step 2 of 2: adenylosuccinate lyase (EC 4.3.2.2). Genes: SAMN05660453_0466 (A0A1I1EG80)
  N(6)-(1,2-dicarboxyethyl)-AMP = fumarate + AMP [RHEA:16853]
  (2S)-2-[5-amino-1-(5-phospho-beta-D-ribosyl)imidazole-4-carboxamido]succinate = 5-amino-1-(5-phospho-beta-D-ribosyl)imidazole-4-carboxamide + fumarate [RHEA:23920]
